A KEGG organism pathway
Organism: Vibrio natriegens (Prokaryotes > Bacteria > other Gammaproteobacteria > Vibrio)
Projected from a reference pathway through KEGG orthologs, so not all of it need apply to this organism.
Only part of this genome's gene assignments is listed here.

Reactions
- UDP-N-acetyl-alpha-D-glucosamine => UDP-N-acetyl-3-(1-carboxyvinyl)-D-glucosamine. Phosphoenolpyruvate + UDP-N-acetyl-alpha-D-glucosamine <=> UDP-N-acetyl-3-(1-carboxyvinyl)-D-glucosamine + Orthophosphate (R00660, EC 2.5.1.7). Catalysed by UDP-N-acetylglucosamine 1-carboxyvinyltransferase: PN96_00550.
- UDP-N-acetyl-3-(1-carboxyvinyl)-D-glucosamine => UDP-N-acetylmuramate. UDP-N-acetylmuramate + NAD+ <=> UDP-N-acetyl-3-(1-carboxyvinyl)-D-glucosamine + NADH + H+ (R03191, EC 1.3.1.98). Catalysed by UDP-N-acetylmuramate dehydrogenase: PN96_00050.
- UDP-N-acetylmuramate => UDP-N-acetylmuramoyl-L-alanine. ATP + UDP-N-acetylmuramate + L-Alanine <=> ADP + Orthophosphate + UDP-N-acetylmuramoyl-L-alanine (R03193, EC 6.3.2.8). Catalysed by UDP-N-acetylmuramate--alanine ligase: murC (PN96_11200).
- UDP-N-acetylmuramoyl-L-alanine => UDP-N-acetylmuramoyl-L-alanyl-D-glutamate. ATP + UDP-N-acetylmuramoyl-L-alanine + D-Glutamate <=> ADP + Orthophosphate + UDP-N-acetylmuramoyl-L-alanyl-D-glutamate (R02783, EC 6.3.2.9). Catalysed by UDP-N-acetylmuramoylalanine--D-glutamate ligase: murD (PN96_11215).
- UDP-N-acetylmuramoyl-L-alanyl-gamma-D-glutamyl-L-lysine + D-Alanyl-D-alanine => UDPMurNAc(oyl-L-Ala-D-gamma-Glu-L-Lys-D-Ala-D-Ala). ATP + UDP-N-acetylmuramoyl-L-alanyl-gamma-D-glutamyl-L-lysine + D-Alanyl-D-alanine <=> ADP + Orthophosphate + UDPMurNAc(oyl-L-Ala-D-gamma-Glu-L-Lys-D-Ala-D-Ala) (R04573, EC 6.3.2.10). Catalysed by UDP-N-acetylmuramoyl-tripeptide--D-alanyl-D-alanine ligase: murF (PN96_11225).
- UDPMurNAc(oyl-L-Ala-D-gamma-Glu-L-Lys-D-Ala-D-Ala) + di-trans,poly-cis-Undecaprenyl phosphate => MurAc(oyl-L-Ala-D-gamma-Glu-L-Lys-D-Ala-D-Ala)-diphospho-undecaprenol. UDPMurNAc(oyl-L-Ala-D-gamma-Glu-L-Lys-D-Ala-D-Ala) + di-trans,poly-cis-Undecaprenyl phosphate <=> UMP + MurAc(oyl-L-Ala-D-gamma-Glu-L-Lys-D-Ala-D-Ala)-diphospho-undecaprenol (R05629, EC 2.7.8.13). Catalysed by phospho-N-acetylmuramoyl-pentapeptide-transferase: mraY (PN96_11220).
- MurAc(oyl-L-Ala-D-gamma-Glu-L-Lys-D-Ala-D-Ala)-diphospho-undecaprenol => Undecaprenyl-diphospho-N-acetylmuramoyl-(N-acetylglucosamine)-L-alanyl-gamma-D-glutamyl-L-lysyl-D-alanyl-D-alanine. MurAc(oyl-L-Ala-D-gamma-Glu-L-Lys-D-Ala-D-Ala)-diphospho-undecaprenol + UDP-N-acetyl-alpha-D-glucosamine <=> Undecaprenyl-diphospho-N-acetylmuramoyl-(N-acetylglucosamine)-L-alanyl-gamma-D-glutamyl-L-lysyl-D-alanyl-D-alanine + UDP (R05662, EC 2.4.1.227). Catalysed by UDP-N-acetylglucosamine--N-acetylmuramyl-(pentapeptide) pyrophosphoryl-undecaprenol N-acetylglucosamine transferase: murG (PN96_11205).
- UDP-N-acetylmuramoyl-L-alanyl-D-glutamate => UDP-N-acetylmuramoyl-L-alanyl-gamma-D-glutamyl-meso-2,6-diaminopimelate. ATP + UDP-N-acetylmuramoyl-L-alanyl-D-glutamate + meso-2,6-Diaminoheptanedioate <=> ADP + Orthophosphate + UDP-N-acetylmuramoyl-L-alanyl-gamma-D-glutamyl-meso-2,6-diaminopimelate (R02788, EC 6.3.2.13). Catalysed by UDP-N-acetylmuramoyl-L-alanyl-D-glutamate--2,6-diaminopimelate ligase: murE (PN96_11230).
- UDP-N-acetylmuramoyl-L-alanyl-gamma-D-glutamyl-meso-2,6-diaminopimelate + D-Alanyl-D-alanine => UDP-N-acetylmuramoyl-L-alanyl-D-glutamyl-6-carboxy-L-lysyl-D-alanyl-D-alanine. ATP + UDP-N-acetylmuramoyl-L-alanyl-gamma-D-glutamyl-meso-2,6-diaminopimelate + D-Alanyl-D-alanine <=> ADP + Orthophosphate + UDP-N-acetylmuramoyl-L-alanyl-D-glutamyl-6-carboxy-L-lysyl-D-alanyl-D-alanine (R04617, EC 6.3.2.10). Catalysed by UDP-N-acetylmuramoyl-tripeptide--D-alanyl-D-alanine ligase: murF.
- UDP-N-acetylmuramoyl-L-alanyl-D-glutamyl-6-carboxy-L-lysyl-D-alanyl-D-alanine + di-trans,poly-cis-Undecaprenyl phosphate => Undecaprenyl-diphospho-N-acetylmuramoyl-L-alanyl-D-glutamyl-meso-2,6-diaminopimeloyl-D-alanyl-D-alanine. UDP-N-acetylmuramoyl-L-alanyl-D-glutamyl-6-carboxy-L-lysyl-D-alanyl-D-alanine + di-trans,poly-cis-Undecaprenyl phosphate <=> UMP + Undecaprenyl-diphospho-N-acetylmuramoyl-L-alanyl-D-glutamyl-meso-2,6-diaminopimeloyl-D-alanyl-D-alanine (R05630, EC 2.7.8.13). Catalysed by phospho-N-acetylmuramoyl-pentapeptide-transferase: mraY.
- Undecaprenyl-diphospho-N-acetylmuramoyl-L-alanyl-D-glutamyl-meso-2,6-diaminopimeloyl-D-alanyl-D-alanine => Undecaprenyl-diphospho-N-acetylmuramoyl-(N-acetylglucosamine)-L-alanyl-D-glutamyl-meso-2,6-diaminopimeloyl-D-alanyl-D-alanine. Undecaprenyl-diphospho-N-acetylmuramoyl-L-alanyl-D-glutamyl-meso-2,6-diaminopimeloyl-D-alanyl-D-alanine + UDP-N-acetyl-alpha-D-glucosamine <=> Undecaprenyl-diphospho-N-acetylmuramoyl-(N-acetylglucosamine)-L-alanyl-D-glutamyl-meso-2,6-diaminopimeloyl-D-alanyl-D-alanine + UDP (R05032, EC 2.4.1.227). Catalysed by UDP-N-acetylglucosamine--N-acetylmuramyl-(pentapeptide) pyrophosphoryl-undecaprenol N-acetylglucosamine transferase: murG.
- UDP-N-acetyl-3-(1-carboxyvinyl)-D-glucosamine => UDP-N-acetylmuramate. UDP-N-acetylmuramate + NADP+ <=> UDP-N-acetyl-3-(1-carboxyvinyl)-D-glucosamine + NADPH + H+ (R03192, EC 1.3.1.98). Catalysed by UDP-N-acetylmuramate dehydrogenase: PN96_00050.
- D-Alanine <=> D-Alanyl-D-alanine. ATP + 2 D-Alanine <=> ADP + Orthophosphate + D-Alanyl-D-alanine (R01150, EC 6.3.2.4). Catalysed by D-alanine-D-alanine ligase: PN96_20595.
- trans,trans-Farnesyl diphosphate => di-trans,poly-cis-Undecaprenyl diphosphate. trans,trans-Farnesyl diphosphate + 8 Isopentenyl diphosphate <=> di-trans,poly-cis-Undecaprenyl diphosphate + 8 Diphosphate (R06447, EC 2.5.1.31). Catalysed by undecaprenyl diphosphate synthase: PN96_02280.
- di-trans,poly-cis-Undecaprenyl diphosphate => di-trans,poly-cis-Undecaprenyl phosphate. di-trans,poly-cis-Undecaprenyl diphosphate + H2O <=> di-trans,poly-cis-Undecaprenyl phosphate + Orthophosphate (R05627, EC 3.6.1.27). Catalysed by undecaprenyl-diphosphatase: PN96_11420; undecaprenyl-diphosphatase: PN96_11585.

Other genes on the map
- PN96_11235: cell division protein FtsI [K03587; EC 3.4.16.4]
- PN96_11210: cell division protein FtsW [K03588; EC 2.4.99.28]
- PN96_15590: peptidoglycan transglycosylase [K03814; EC 2.4.99.28]
- PN96_01420: peptidase [K05365; EC 2.4.99.28, 3.4.16.4]
- PN96_18465: peptidase [K05365; EC 2.4.99.28, 3.4.16.4]
- PN96_14825: penicillin-sensitive transpeptidase [K05366; EC 2.4.99.28, 3.4.16.4]
- PN96_09920: penicillin-binding protein 2 [K05515; EC 3.4.16.4]
- PN96_09935: D-alanyl-D-alanine carboxypeptidase [K07258; EC 3.4.16.4]
- PN96_15520: D-alanyl-D-alanine carboxypeptidase [K07258; EC 3.4.16.4]
- PN96_01585: D-alanyl-D-alanine carboxypeptidase [K07259; EC 3.4.16.4, 3.4.21.-]

This pathway is Peptidoglycan biosynthesis - Vibrio natriegens.
KEGG pathway vna00550
Class: Metabolism > Glycan biosynthesis and metabolism
